Assembly of pre-replication complex

Organism: Digitaria exilis
Source: Plant Reactome R-DEX-9640882

Inferred computationally, by protein orthology, from the curated rice pathway; names of forms and residue numbers follow that pathway's proteins.

Parent pathway: G1/S transition

Steps (the source gives no order; links and order are inferred where one step's product is used by another):

1. Binding of ORC at replication origin
ATP + ORC1-6 + origin of replication => Origin of replication:ORC1-6
Location: nucleoplasm
Where:
  ORC1-6 = complex of Homologues of ORC1, Homologues of ORC2, Homologues of ORC3, Homologues of ORC4, Homologues of ORC5, Homologues of ORC6
  Homologues of ORC1 = any of Dexi4B01G0004370, Dexi4A01G0006430
  Homologues of ORC2 = any of Dexi9B01G0044270, Dexi9A01G0044940
  Homologues of ORC3 = any of Dexi2B01G0012930, Dexi9B01G0023400
  Homologues of ORC4 = any of Dexi5A01G0023640, Dexi5B01G0023840
  Homologues of ORC5 = any of Dexi9A01G0007990, Dexi9B01G0007560
  Homologues of ORC6 = any of Dexi2B01G0032790, Dexi2A01G0034040
  Origin of replication:ORC1-6 = complex of ORC1-6, origin of replication
Leads to: step 2

2. Recruitment of Cdc6 and CDT1
Dexi1A01G0017360 + Homologues of CDC6 + Origin of replication:ORC1-6 => ORC:origin:CDT1:Cdc6
Location: nucleoplasm
Where:
  Homologues of CDC6 = any of Dexi5B01G0005200, Dexi5A01G0032950, Dexi5B01G0033090
  ORC:origin:CDT1:Cdc6 = complex of Dexi1A01G0017360, Homologues of CDC6, Origin of replication:ORC1-6
Leads to: step 3

3. Loading of MCM2-7
MCM2-7 + ATP + ORC:origin:CDT1:Cdc6 => ADP + Pre-RC + Dexi1A01G0017360
Location: nucleoplasm
Where:
  MCM2-7 = complex of Homologues of MCM2, Homologues of MCM3, Homologues of MCM4, Homologues of MCM5, Homologues of MCM6, Homologues of MCM7
  Homologues of MCM2 = any of DexiUA01G0011630, Dexi8B01G0009000, DexiUA01G0024390, Dexi8A01G0010050
  Homologues of MCM3 = any of Dexi3B01G0021620, Dexi3A01G0021060
  Homologues of MCM4 = any of Dexi5A01G0017040, Dexi5B01G0017380
  Homologues of MCM5 = any of Dexi1B01G0029140, Dexi1A01G0030250
  Homologues of MCM6 = any of Dexi3A01G0006960, Dexi3B01G0006950
  Homologues of MCM7 = any of Dexi3B01G0033830, Dexi3A01G0032340
  Pre-RC = complex of 2 MCM2-7, ORC1-6, Homologues of CDC6
Leads to: step 2
Leads on, in another pathway, to: Displacement of CDC6 from pre-replication complex (in Activation of pre-replication complex); MCM2-7 mediated fork unwinding (in DNA replication Initiation)

Members (30): Dexi1A01G0017360, Dexi1A01G0030250, Dexi1B01G0029140, Dexi2A01G0034040, Dexi2B01G0012930, Dexi2B01G0032790, Dexi3A01G0006960, Dexi3A01G0021060, Dexi3A01G0032340, Dexi3B01G0006950, Dexi3B01G0021620, Dexi3B01G0033830, Dexi4A01G0006430, Dexi4B01G0004370, Dexi5A01G0017040, Dexi5A01G0023640, Dexi5A01G0032950, Dexi5B01G0005200, Dexi5B01G0017380, Dexi5B01G0023840, Dexi5B01G0033090, Dexi8A01G0010050, Dexi8B01G0009000, Dexi9A01G0007990, Dexi9A01G0044940, Dexi9B01G0007560, Dexi9B01G0023400, Dexi9B01G0044270, DexiUA01G0011630, DexiUA01G0024390